Bacterial secretion system - Methylacidiphilum infernorum
KEGG pathway min03070
Organism: Methylacidiphilum infernorum (Prokaryotes > Bacteria > Verrucomicrobiota > Methylacidiphilum)
Genes are placed on KEGG's reference pathway by orthology. The organism may not use every step.
Class: Environmental Information Processing > Membrane transport

Gram-negative bacteria secrete a wide range of proteins whose functions include biogenesis of organelles, such as pilli and flagella, nutrient acquisition, virulence, and efflux of drugs and other toxins. Six distinct secretion systems have been shown to mediate protein export through the inner and outer membranes of Gram-negative bacteria. These pathways are highly conserved throughout the Gram-negative bacterial species. In Gram-positive bacteria, secreted proteins are commonly translocated across the single membrane by the Sec pathway or the two-arginine (Tat) pathway.

## Genes
tolC (Minf_0124): Heavy metal RND efflux outer membrane protein, CzcC family [K12340]
tolC (Minf_0528): Outer membrane protein [K12340]
tolC (Minf_1398): Outer membrane protein [K12340]
tolC (Minf_1517): Outer membrane protein [K12340]
secD (Minf_1936): Preprotein translocase subunit SecD [K12257]
secE (Minf_0798): Preprotein translocase subunit SecE [K03073]
secG (Minf_1030): Preprotein translocase subunit SecG [K03075]
secY (Minf_0702): Preprotein translocase subunit SecY [K03076]
yajC (Minf_1937): Preprotein translocase subunit YajC [K03210]
yidC (Minf_0926): Preprotein translocase subunit YidC [K03217]
secA (Minf_1559): Preprotein translocase subunit SecA (ATPase, RNA helicase) [K03070; EC 7.4.2.8]
ftsY (Minf_1661): Signal recognition particle GTPase FtsY [K03110]
ffh (Minf_1277): Signal recognition particle GTPase [K03106; EC 3.6.5.4]
tatC (Minf_0836): Sec-independent protein secretion pathway component TatC [K03118]
